RNA processing > RNA 3'-end processing > mRNA polyadenylation > Cleavage Stimulatory Factor (CstF) complex > component CstF50
Brassica rapa, MapMan bin assignment (PLAZA 5.0)

Identifier: 16.3.1.3.3
Parent bin: RNA processing > RNA 3'-end processing > mRNA polyadenylation > Cleavage Stimulatory Factor (CstF) complex

Genes assigned to this bin (1):
- BraA03t13789Z
